# Fatty acid degradation - Streptomyces drozdowiczii
KEGG pathway sdrz00071
Organism: Streptomyces drozdowiczii (Prokaryotes > Bacteria > Actinomycetota > Streptomyces)
The steps and any description are KEGG's general ones. This genome's genes are matched to them by orthology.
Class: Metabolism > Lipid metabolism

beta-Oxidation (module M00087, complete in this genome):
Step 1: Palmitoyl-CoA => trans-Hexadec-2-enoyl-CoA. Palmitoyl-CoA + FAD <=> trans-Hexadec-2-enoyl-CoA + FADH2 (R01279, EC 1.3.3.6, 1.3.8.7, 1.3.8.8). Catalysed by acyl-CoA oxidase: NEH16_28745, NEH16_29100; acyl-CoA dehydrogenase: NEH16_06275, NEH16_25560; long-chain-acyl-CoA dehydrogenase: NEH16_03530, NEH16_20765.
Step 2: trans-Hexadec-2-enoyl-CoA <=> (S)-3-Hydroxyhexadecanoyl-CoA. (S)-3-Hydroxyhexadecanoyl-CoA <=> trans-Hexadec-2-enoyl-CoA + H2O (R04738, EC 4.2.1.17). Catalysed by enoyl-CoA hydratase: NEH16_09250; 3-hydroxyacyl-CoA dehydrogenase / enoyl-CoA hydratase / 3-hydroxybutyryl-CoA epimerase: NEH16_03520.
Step 3: (S)-3-Hydroxyhexadecanoyl-CoA <=> 3-Oxopalmitoyl-CoA. (S)-3-Hydroxyhexadecanoyl-CoA + NAD+ <=> 3-Oxopalmitoyl-CoA + NADH + H+ (R04737, EC 1.1.1.35). Catalysed by 3-hydroxyacyl-CoA dehydrogenase / enoyl-CoA hydratase / 3-hydroxybutyryl-CoA epimerase: NEH16_03520.
Step 4: 3-Oxopalmitoyl-CoA <=> Tetradecanoyl-CoA + Acetyl-CoA. Tetradecanoyl-CoA + Acetyl-CoA <=> CoA + 3-Oxopalmitoyl-CoA (R03991, EC 2.3.1.16). Catalysed by acetyl-CoA acyltransferase: NEH16_05805.
Step 5: Tetradecanoyl-CoA => trans-Tetradec-2-enoyl-CoA. Tetradecanoyl-CoA + FAD <=> trans-Tetradec-2-enoyl-CoA + FADH2 (R03990, EC 1.3.3.6, 1.3.8.7, 1.3.8.8). Catalysed by acyl-CoA oxidase: NEH16_28745, NEH16_29100; acyl-CoA dehydrogenase: NEH16_06275, NEH16_25560; long-chain-acyl-CoA dehydrogenase: NEH16_03530, NEH16_20765.
Step 6: trans-Tetradec-2-enoyl-CoA <=> (S)-3-Hydroxytetradecanoyl-CoA. (S)-3-Hydroxytetradecanoyl-CoA <=> trans-Tetradec-2-enoyl-CoA + H2O (R04740, EC 4.2.1.17). Catalysed by enoyl-CoA hydratase: NEH16_09250; 3-hydroxyacyl-CoA dehydrogenase / enoyl-CoA hydratase / 3-hydroxybutyryl-CoA epimerase: NEH16_03520.
Step 7: (S)-3-Hydroxytetradecanoyl-CoA <=> 3-Oxotetradecanoyl-CoA. (S)-3-Hydroxytetradecanoyl-CoA + NAD+ <=> 3-Oxotetradecanoyl-CoA + NADH (R04739, EC 1.1.1.35). Catalysed by 3-hydroxyacyl-CoA dehydrogenase / enoyl-CoA hydratase / 3-hydroxybutyryl-CoA epimerase: NEH16_03520.
Step 8: 3-Oxotetradecanoyl-CoA <=> Lauroyl-CoA + Acetyl-CoA. Lauroyl-CoA + Acetyl-CoA <=> CoA + 3-Oxotetradecanoyl-CoA (R03858, EC 2.3.1.16). Catalysed by acetyl-CoA acyltransferase: NEH16_05805.
Step 9: Lauroyl-CoA => 2-trans-Dodecenoyl-CoA. Lauroyl-CoA + FAD <=> 2-trans-Dodecenoyl-CoA + FADH2 (R03857, EC 1.3.3.6, 1.3.8.7, 1.3.8.8). Catalysed by acyl-CoA oxidase: NEH16_28745, NEH16_29100; acyl-CoA dehydrogenase: NEH16_06275, NEH16_25560; long-chain-acyl-CoA dehydrogenase: NEH16_03530, NEH16_20765.
Step 10: 2-trans-Dodecenoyl-CoA <=> (S)-3-Hydroxydodecanoyl-CoA. (S)-3-Hydroxydodecanoyl-CoA <=> 2-trans-Dodecenoyl-CoA + H2O (R04170, EC 4.2.1.17). Catalysed by enoyl-CoA hydratase: NEH16_09250; 3-hydroxyacyl-CoA dehydrogenase / enoyl-CoA hydratase / 3-hydroxybutyryl-CoA epimerase: NEH16_03520.
Step 11: (S)-3-Hydroxydodecanoyl-CoA <=> 3-Oxododecanoyl-CoA. (S)-3-Hydroxydodecanoyl-CoA + NAD+ <=> 3-Oxododecanoyl-CoA + NADH + H+ (R04741, EC 1.1.1.35). Catalysed by 3-hydroxyacyl-CoA dehydrogenase / enoyl-CoA hydratase / 3-hydroxybutyryl-CoA epimerase: NEH16_03520.
Step 12: 3-Oxododecanoyl-CoA <=> Decanoyl-CoA + Acetyl-CoA. Decanoyl-CoA + Acetyl-CoA <=> CoA + 3-Oxododecanoyl-CoA (R04742, EC 2.3.1.16). Catalysed by acetyl-CoA acyltransferase: NEH16_05805.
Step 13: Decanoyl-CoA => trans-Dec-2-enoyl-CoA. Decanoyl-CoA + FAD <=> trans-Dec-2-enoyl-CoA + FADH2 (R04754, EC 1.3.3.6, 1.3.8.7, 1.3.8.8). Catalysed by acyl-CoA oxidase: NEH16_28745, NEH16_29100; acyl-CoA dehydrogenase: NEH16_06275, NEH16_25560; long-chain-acyl-CoA dehydrogenase: NEH16_03530, NEH16_20765.
Step 14: trans-Dec-2-enoyl-CoA <=> (S)-Hydroxydecanoyl-CoA. (S)-Hydroxydecanoyl-CoA <=> trans-Dec-2-enoyl-CoA + H2O (R04744, EC 4.2.1.17). Catalysed by enoyl-CoA hydratase: NEH16_09250; 3-hydroxyacyl-CoA dehydrogenase / enoyl-CoA hydratase / 3-hydroxybutyryl-CoA epimerase: NEH16_03520.
Step 15: (S)-Hydroxydecanoyl-CoA <=> 3-Oxodecanoyl-CoA. Reaction R04743. No gene is listed for this step.
Step 16: 3-Oxodecanoyl-CoA <=> Octanoyl-CoA + Acetyl-CoA. Octanoyl-CoA + Acetyl-CoA <=> CoA + 3-Oxodecanoyl-CoA (R03778, EC 2.3.1.16). Catalysed by acetyl-CoA acyltransferase: NEH16_05805.
Step 17: Octanoyl-CoA => trans-Oct-2-enoyl-CoA. Octanoyl-CoA + FAD <=> trans-Oct-2-enoyl-CoA + FADH2 (R03777, EC 1.3.3.6, 1.3.8.7, 1.3.8.8). Catalysed by acyl-CoA oxidase: NEH16_28745, NEH16_29100; acyl-CoA dehydrogenase: NEH16_06275, NEH16_25560; long-chain-acyl-CoA dehydrogenase: NEH16_03530, NEH16_20765.
Step 18: trans-Oct-2-enoyl-CoA <=> (S)-3-Hydroxyoctanoyl-CoA. (S)-3-Hydroxyoctanoyl-CoA <=> trans-Oct-2-enoyl-CoA + H2O (R04746, EC 4.2.1.17). Catalysed by enoyl-CoA hydratase: NEH16_09250; 3-hydroxyacyl-CoA dehydrogenase / enoyl-CoA hydratase / 3-hydroxybutyryl-CoA epimerase: NEH16_03520.
Step 19: (S)-3-Hydroxyoctanoyl-CoA <=> 3-Oxooctanoyl-CoA. (S)-3-Hydroxyoctanoyl-CoA + NAD+ <=> 3-Oxooctanoyl-CoA + NADH + H+ (R04745, EC 1.1.1.35). Catalysed by 3-hydroxyacyl-CoA dehydrogenase / enoyl-CoA hydratase / 3-hydroxybutyryl-CoA epimerase: NEH16_03520.
Step 20: 3-Oxooctanoyl-CoA <=> Hexanoyl-CoA + Acetyl-CoA. Hexanoyl-CoA + Acetyl-CoA <=> CoA + 3-Oxooctanoyl-CoA (R04747, EC 2.3.1.16). Catalysed by acetyl-CoA acyltransferase: NEH16_05805.
Step 21: Hexanoyl-CoA => trans-Hex-2-enoyl-CoA. Hexanoyl-CoA + FAD <=> trans-Hex-2-enoyl-CoA + FADH2 (R04751, EC 1.3.3.6, 1.3.8.7, 1.3.8.8). Catalysed by acyl-CoA oxidase: NEH16_28745, NEH16_29100; acyl-CoA dehydrogenase: NEH16_06275, NEH16_25560; long-chain-acyl-CoA dehydrogenase: NEH16_03530, NEH16_20765.
Step 22: trans-Hex-2-enoyl-CoA <=> (S)-Hydroxyhexanoyl-CoA. (S)-Hydroxyhexanoyl-CoA <=> trans-Hex-2-enoyl-CoA + H2O (R04749, EC 4.2.1.17). Catalysed by enoyl-CoA hydratase: NEH16_09250; 3-hydroxyacyl-CoA dehydrogenase / enoyl-CoA hydratase / 3-hydroxybutyryl-CoA epimerase: NEH16_03520.
Step 23: (S)-Hydroxyhexanoyl-CoA <=> 3-Oxohexanoyl-CoA. (S)-Hydroxyhexanoyl-CoA + NAD+ <=> 3-Oxohexanoyl-CoA + NADH + H+ (R04748, EC 1.1.1.35). Catalysed by 3-hydroxyacyl-CoA dehydrogenase / enoyl-CoA hydratase / 3-hydroxybutyryl-CoA epimerase: NEH16_03520.
Step 24: 3-Oxohexanoyl-CoA <=> Butanoyl-CoA + Acetyl-CoA. Acetyl-CoA + Butanoyl-CoA <=> CoA + 3-Oxohexanoyl-CoA (R01177, EC 2.3.1.16, 2.3.1.9). Catalysed by acetyl-CoA C-acetyltransferase: NEH16_03525, NEH16_05380, NEH16_18140, NEH16_19255; acetyl-CoA acyltransferase: NEH16_05805.
Step 25: Butanoyl-CoA => Crotonoyl-CoA. Butanoyl-CoA + FAD <=> FADH2 + Crotonoyl-CoA (R01175, EC 1.3.3.6, 1.3.8.7). Catalysed by acyl-CoA oxidase: NEH16_28745, NEH16_29100; acyl-CoA dehydrogenase: NEH16_06275, NEH16_25560.
Step 26: Crotonoyl-CoA <=> (S)-3-Hydroxybutanoyl-CoA. (S)-3-Hydroxybutanoyl-CoA <=> Crotonoyl-CoA + H2O (R03026, EC 4.2.1.17). Catalysed by enoyl-CoA hydratase: NEH16_09250; 3-hydroxyacyl-CoA dehydrogenase / enoyl-CoA hydratase / 3-hydroxybutyryl-CoA epimerase: NEH16_03520.
Step 27: (S)-3-Hydroxybutanoyl-CoA <=> Acetoacetyl-CoA. (S)-3-Hydroxybutanoyl-CoA + NAD+ <=> Acetoacetyl-CoA + NADH + H+ (R01975, EC 1.1.1.35). Catalysed by 3-hydroxyacyl-CoA dehydrogenase / enoyl-CoA hydratase / 3-hydroxybutyryl-CoA epimerase: NEH16_03520.
Step 28: Acetoacetyl-CoA <=> Acetyl-CoA. 2 Acetyl-CoA <=> CoA + Acetoacetyl-CoA (R00238, EC 2.3.1.16, 2.3.1.9). Catalysed by acetyl-CoA C-acetyltransferase: NEH16_03525, NEH16_05380, NEH16_18140, NEH16_19255; acetyl-CoA acyltransferase: NEH16_05805.

Further reactions:
- Hexadecanoic acid <=> Palmitoyl-CoA. ATP + Hexadecanoic acid + CoA <=> AMP + Palmitoyl-CoA + Diphosphate (R01280, EC 6.2.1.3). Catalysed by long-chain-fatty-acid---CoA ligase: NEH16_04010, NEH16_18145, NEH16_21660, NEH16_23470, NEH16_25540, NEH16_27945, NEH16_32470.
- (S)-3-Hydroxybutanoyl-CoA <=> (R)-3-Hydroxybutanoyl-CoA (R03276, EC 5.1.2.3). Catalysed by 3-hydroxyacyl-CoA dehydrogenase / enoyl-CoA hydratase / 3-hydroxybutyryl-CoA epimerase: NEH16_03520.
- Glutaryl-CoA => Crotonoyl-CoA. Glutaryl-CoA + FAD <=> FADH2 + Crotonoyl-CoA + CO2 (R02487, EC 1.3.8.6). Catalysed by glutaryl-CoA dehydrogenase: NEH16_25340.
- Primary alcohol <=> Aldehyde. Primary alcohol + NAD+ <=> Aldehyde + NADH + H+ (R00623, EC 1.1.1.1). Catalysed by S-(hydroxymethyl)glutathione dehydrogenase / alcohol dehydrogenase: NEH16_25485; alcohol dehydrogenase, propanol-preferring: NEH16_29170.
- Aldehyde <=> Fatty acid. Aldehyde + NAD+ + H2O <=> Fatty acid + NADH + H+ (R00631, EC 1.2.1.3). Catalysed by aldehyde dehydrogenase (NAD+): NEH16_11715, NEH16_17470, NEH16_25480.
- Oxidized rubredoxin => Reduced rubredoxin. 2 Reduced rubredoxin + NAD+ + H+ <=> 2 Oxidized rubredoxin + NADH (R02000, EC 1.18.1.3). Catalysed by 3-phenylpropionate/trans-cinnamate dioxygenase ferredoxin reductase component: NEH16_21945, NEH16_23585.

Modules complete in this genome:
- beta-Oxidation, acyl-CoA synthesis (M00086)
- beta-Oxidation (M00087)
